Organism: Lolium perenne
Source: MapMan bin assignment (PLAZA 5.0)

Genes assigned to this bin (2):
- V3.Lp_chr3_0G3812
- V3.Lp_chr3_0G19948

MapMan bin: Cellular respiration > glycolysis > cytosolic glycolysis > triose-phosphate isomerase
Identifier: 2.1.1.3
Parent bin: Cellular respiration > glycolysis > cytosolic glycolysis
